Lipoprotein biosynthesis (signal peptide cleavage) in Yoonia litorea

Class: Protein modification. Proteins placed by automatic annotation (unreviewed entries).

Other members. Genes: lspA (SAMN05444714_2545, A0A1I6MX54), lspA (SAMN05444714_3335, A0A1I6N3G8)
